L-methionine degradation III in Corynebacterium pseudopelargi
Subsystem of Corynebacterium-Pseudopelargi (paromita98/RECONSTRUCTION-OF-GENOME-SCALE-METABOLIC-MODEL), a genome-scale metabolic model of Corynebacterium pseudopelargi. It holds 20 reactions and 3 genes.

1. pyruvate:thiamin diphosphate acetaldehydetransferase (decarboxylating) (rxn00011_c0), EC 1.2.4.1
   H+ + Pyruvate + TPP => CO2 + 2-Hydroxyethyl-ThPP  (cytosol)
   Genes: NZ_CP033898_1_1387383_1385671

2. Ethanol:NAD+ oxidoreductase (rxn00543_c0), EC 1.1.1.1
   NAD + Ethanol <=> H+ + NADH + Acetaldehyde  (cytosol)

3. Glycerol:NAD+ oxidoreductase (rxn00763_c0), EC 1.1.1.21, 1.1.1.139
   NAD + Glycerol <=> H+ + NADH + D-Glyceraldehyde  (cytosol)
   Genes: NZ_CP033898_1_1696358_1695549

4. Retinol:NAD+ oxidoreductase (rxn01530_c0), EC 1.1.1.105
   NAD + Retinol <=> H+ + NADH + Retinal  (cytosol)
   Genes: NZ_CP033898_1_7970_8752

5. Propane-1,3-diol:NAD+ 1-oxidoreductase (rxn01710_c0), EC 1.1.1.1
   H+ + NADH + Propanal <=> NAD + Optal  (cytosol)

6. Phenylethylalcohol:NAD+ oxidoreductase (rxn01902_c0), EC 1.1.1.90
   NAD + 2-phenylethanol <=> H+ + NADH + alpha-Tolualdehyde  (cytosol)

7. 4-Hydroxyphenylethanol:NAD+ oxidoreductase (rxn02996_c0), EC 1.1.1.90
   NAD + Tyrosol <=> H+ + NADH + 4-Hydroxyphenylacetaldehyde  (cytosol)

8. rxn03282 (rxn03282_c0), EC 1.1.1.1
   NAD + 5beta-Cholestane-3alpha,7alpha,26-triol <=> H+ + NADH + 3alpha,7alpha-Dihydroxy-5beta-cholestan-26-al  (cytosol)

9. 3,4-Dihydroxyphenylethyleneglycol:NAD+ oxidoreductase (rxn03333_c0), EC 1.1.1.1
   NAD + 3,4-Dihydroxyphenylethyleneglycol <=> H+ + NADH + 3,4-Dihydroxymandelaldehyde  (cytosol)

10. 3-Methylbutanol:NAD(P) oxidoreductase (rxn03955_c0), EC 1.1.1.1
   NAD + Isoamyl alcohol <=> H+ + NADH + 3-Methylbutanal  (cytosol)

11. 1-hydroxymethylnaphthalene:NAD+ oxidoreductase (rxn04726_c0), EC 1.1.1.1
   NAD + 1-Naphthalenemethanol <=> H+ + NADH + 1-Naphthaldehyde  (cytosol)

12. (2-naphthyl)methanol:NAD+ oxidoreductase (rxn04736_c0), EC 1.1.1.1
   NAD + (2-Naphthyl)methanol <=> H+ + NADH + 2-Naphthaldehyde  (cytosol)

13. Trichloroethanol:NAD+ oxidoreductase (rxn04908_c0), EC 1.1.1.1
   H+ + NADH + Chloral hydrate => H2O + NAD + Trichloroethanol  (cytosol)

14. alcophosphamide:NAD+ oxidoreductase (rxn11809_c0), EC 1.1.1.1
   H+ + NADH + Aldophosphamide <=> NAD + Alcophosphamide  (cytosol)

15. 2-phenyl-1,3-propanediol monocarbamate:NAD+ oxidoreductase (rxn11834_c0), EC 1.1.1.1
   NAD + 2-Phenyl-1,3-propanediol monocarbamate <=> H+ + NADH + 3-Carbamoyl-2-phenylpropionaldehyde  (cytosol)

16. 4-hydroxy-5-phenyltetrahydro-1,3-oxazin-2-one:NAD+ oxidoreductase (rxn11838_c0), EC 1.1.1.1
   NAD + 4-Hydroxy-5-phenyltetrahydro-1,3-oxazin-2-one <=> H+ + NADH + 5-Phenyl-1,3-oxazinane-2,4-dione  (cytosol)

17. trans-3-Chloro-2-propene-1-ol:NAD+ oxidoreductase (rxn14054_c0), EC 1.1.1.1
   NAD + trans-3-Chloro-2-propene-1-ol <=> H+ + NADH + 3-Chloroallyl aldehyde  (cytosol)

18. cis-3-Chloro-2-propene-1-ol:NAD+ oxidoreductase (rxn14089_c0), EC 1.1.1.1
   NAD + cis-3-Chloro-2-propene-1-ol <=> H+ + NADH + cis-3-Chloroallyl aldehyde  (cytosol)

19. L-Tryptophan:phenylpyruvate aminotransferase (rxn01002_c0), EC 2.6.1.28
   L-Tryptophan + Phenylpyruvate <=> Indolepyruvate + L-Phenylalanine  (cytosol)

20. methionine--phenylpyruvate transaminase (rxn11200_c0), EC 2.6.1.28
   L-Phenylalanine + 4-methylthio 2-oxobutyrate <=> L-Methionine + Phenylpyruvate  (cytosol)